Homologous recombination - Tauraco erythrolophus (red-crested turaco)
KEGG pathway teo03440
Organism: Tauraco erythrolophus (red-crested turaco) (Eukaryotes > Animals > Birds > other Neoaves)
The steps and any description are KEGG's general ones. This genome's genes are matched to them by orthology.
Only part of this genome's gene assignments is listed here.
Class: Genetic Information Processing > Replication and repair

[Interactions and regulation (reference wiring, genes placed by orthology)]
* ATM phosphorylates BRCA1.
* BRCA1 binds BRIP1, 104377857 [BARD1], RBBP8, PALB2 and ABRAXAS1.
* BRCA1 is linked to BRCA2 (relation type not given).
* RBBP8 binds MRE11.
* BRIP1 binds TOPBP1.
* PALB2 binds BRCA2.
* RAD50 binds MRE11 and RBBP8.
* RAD50 is linked to NBN (relation type not given).
* SYCP3 inhibits BRCA2.

[Genes]
* PNPT1 (104380998): polyribonucleotide nucleotidyltransferase 1, mitochondrial [K00962; EC 2.7.7.8]
* CDK1 (104373096): cyclin-dependent kinase 1 isoform X1 [K02087; EC 2.7.11.22, 2.7.11.23]
* MCM5 (104382444): DNA replication licensing factor MCM5 [K02209; EC 5.6.2.3]
* MCM4 (104377697): DNA replication licensing factor MCM4 [K02212; EC 5.6.2.3]
* MCM2 (104370203): DNA replication licensing factor MCM2 [K02540; EC 5.6.2.3]
* MCM3 (104380785): DNA replication licensing factor MCM3 [K02541; EC 5.6.2.3]
* MCM6 (104384714): DNA replication licensing factor MCM6 [K02542; EC 5.6.2.3]
* RAD1 (104382145): cell cycle checkpoint protein RAD1 [K02830; EC 3.1.11.2]
* SSBP1 (104370773): single-stranded DNA-binding protein, mitochondrial [K03111]
* TOP3B (104372125): DNA topoisomerase 3-beta-1 [K03165; EC 5.6.2.1]
* TOP3A (104382289): DNA topoisomerase 3-alpha [K03165; EC 5.6.2.1]
* POLD3 (104376943): LOW QUALITY PROTEIN: DNA polymerase delta subunit 3 [K03504]
* RAD51 (104378197): DNA repair protein RAD51 homolog 1 isoform X1 [K04482]
* ATM (104380660): LOW QUALITY PROTEIN: serine-protein kinase ATM-like [K04728; EC 2.7.11.1]
* 104369819: serine/threonine-protein kinase ATR-like [K06640; EC 2.7.11.1]
* ATR (104383476): serine/threonine-protein kinase ATR [K06640; EC 2.7.11.1]
* CHEK2 (104370071): serine/threonine-protein kinase Chk2 [K06641; EC 2.7.11.1]
* RAD17 (104373582): cell cycle checkpoint protein [K06662]
* RPA1 (104374904): replication protein A 70 kDa DNA-binding subunit [K07466]
* MLH1 (104381482): DNA mismatch repair protein MLH1 [K08734]
* MSH6 (104379085): DNA mismatch repair protein MSH6 [K08737]
* BRCA2 (104369785): LOW QUALITY PROTEIN: breast cancer type 2 susceptibility protein [K08775]
* SLX4 (104373756): LOW QUALITY PROTEIN: structure-specific endonuclease subunit SLX4 [K10484]
* UBE2N (104375679): ubiquitin-conjugating enzyme E2 N [K10580; EC 2.3.2.23]
* HERC2 (104372925): E3 ubiquitin-protein ligase HERC2 [K10595; EC 2.3.2.26]
* BRCA1 (104373669): breast cancer type 1 susceptibility protein [K10605; EC 2.3.2.27]
* RAD18 (104375514): E3 ubiquitin-protein ligase RAD18 [K10627; EC 2.3.2.27]
* RNF8 (104372144): E3 ubiquitin-protein ligase RNF8 [K10667; EC 2.3.2.27]
* 104377857: BRCA1-associated RING domain protein 1-like [K10683]
* UBE2V2 (104374873): ubiquitin-conjugating enzyme E2 variant [K10704]
* UBE2V1 (104380003): ubiquitin-conjugating enzyme E2 variant [K10704]
* TOPBP1 (104371774): DNA topoisomerase 2-binding protein 1 [K10728]
* RPA2 (104382665): replication protein A 32 kDa subunit [K10739]
* RPA3 (104377931): replication protein A 14 kDa subunit [K10740]
* DNA2 (104382175): DNA replication ATP-dependent helicase/nuclease DNA2 [K10742; EC 5.6.2.3, 3.1.-.-]
* EXO1 (104380634): exonuclease 1 [K10746; EC 3.1.-.-]
* MRE11 (104380902): double-strand break repair protein MRE11A [K10865]
* RAD50 (104374646): DNA repair protein RAD50 [K10866; EC 3.6.-.-]
* NBN (104382010): nibrin [K10867]
* RAD51C (104370313): RAD51-like protein 2 [K10870]
* RAD51D (104374284): RAD51-like protein 3 [K10871]
* RAD52 (104377576): DNA repair and recombination protein RAD52 [K10873]
* RAD54L (104374342): DNA repair and recombination protein RAD54 and RAD54-like protein [K10875; EC 5.6.2.-]
* RAD54B (104380002): DNA repair and recombination protein RAD54B [K10877; EC 5.6.2.-]
* XRCC2 (104383928): DNA-repair protein XRCC2 [K10879]
* XRCC3 (104377671): DNA-repair protein XRCC3 [K10880]
* FANCM (104373091): fanconi anemia group M protein [K10896]
* PALB2 (104379288): partner and localizer of BRCA2 [K10897]
* BLM (104374999): LOW QUALITY PROTEIN: Bloom syndrome protein [K10901; EC 5.6.2.4]
* RECQL5 (104383367): ATP-dependent DNA helicase Q5 [K10902; EC 5.6.2.4]
* HUS1 (104372914): HUS1 checkpoint protein [K10903]
* ATRIP (104381841): ATR interacting protein [K10905]
* RMI1 (104369667): RecQ-mediated genome instability protein 1 [K10990]
* RTEL1 (104383415): regulator of telomere elongation helicase 1 [K11136; EC 5.6.2.3]
* 104370274: histone H2A-beta, sperm-like [K11251]
* H2AZ1 (104371009): histone H2A.Z [K11251]
* 104371345: histone H2A-beta, sperm-like [K11251]
* MACROH2A1 (104378872): core histone macro-H2A.1 isoform X1 [K11251]
* MACROH2A2 (104382113): core histone macro-H2A.2 [K11251]
* 104382281: histone H2A-like [K11251]
* 104383334: histone H2A-IV [K11251]
* PDS5A (104374543): sister chromatid cohesion protein PDS5 homolog A [K11267]
* 104372091: LOW QUALITY PROTEIN: histone H1.10-like [K11275]
* 104372778: histone H1.03-like [K11275]
* H1-0 (104379400): LOW QUALITY PROTEIN: histone H5 [K11275]
* 104383336: histone H1.01 [K11275]
* BRCC3 (104376628): lys-63-specific deubiquitinase BRCC36 [K11864; EC 3.4.19.-]
* BABAM2 (104380203): BRCA1-A complex subunit BRE [K12173]
* PIF1 (104375922): ATP-dependent DNA helicase PIF1 [K15255; EC 5.6.2.3]
* GEN1 (104382423): holliday junction resolvase GEN1/YEN1 [K15338; EC 3.1.-.-]
* BRIP1 (104378612): Fanconi anemia group J protein [K15362; EC 5.6.2.3]
* PIAS4 (104369929): E3 SUMO-protein ligase PIAS4 [K16065; EC 2.3.2.27]
* SYCP3 (104383884): synaptonemal complex protein 3 [K19528]
* RBBP8 (104372857): DNA endonuclease RBBP8 [K20773; EC 3.1.-.-]
* ABRAXAS1 (104369778): BRCA1-A complex subunit Abraxas [K20774]
* UIMC1 (104374917): BRCA1-A complex subunit RAP80 [K20775]
* RNF168 (104380114): E3 ubiquitin-protein ligase RNF168 [K20779; EC 2.3.2.31]
* TP53BP1 (104370406): tumor suppressor p53-binding protein 1 [K20915]
* FIGNL1 (104380754): fidgetin-like protein 1 [K22766; EC 5.6.2.-]
* SMC6 (104382179): structural maintenance of chromosomes protein 6 [K22804]
* SPIDR (104370806): DNA repair-scaffolding protein [K22806]
* NSMCE1 (104378480): LOW QUALITY PROTEIN: non-structural maintenance of chromosomes element 1 homolog [K22817; EC 2.3.2.27]
* NSMCE4A (104370337): non-structural maintenance of chromosomes element 4 [K22825]
* ZSWIM7 (104384450): zinc finger SWIM domain-containing protein 7 [K25770]
